Alanine, aspartate and glutamate metabolism - Shewanella baltica OS195
KEGG pathway sbn00250
Organism: Shewanella baltica OS195 (Prokaryotes > Bacteria > other Gammaproteobacteria > Shewanella)
Projected from a reference pathway through KEGG orthologs, so not all of it need apply to this organism.
Class: Metabolism > Amino acid metabolism

[GABA (gamma-Aminobutyrate) shunt (module M00027, partly present)]
1. L-Glutamate => 4-Aminobutanoate. Reaction R00261. No gene is listed for this step.
2. 4-Aminobutanoate <=> Succinate semialdehyde. 4-Aminobutanoate + 2-Oxoglutarate <=> Succinate semialdehyde + L-Glutamate (R01648, EC 2.6.1.19). Catalysed by 4-aminobutyrate aminotransferase / (S)-3-amino-2-methylpropionate transaminase / 5-aminovalerate transaminase: Sbal195_1205.
3. Succinate semialdehyde => Succinate. Succinate semialdehyde + NAD+ + H2O <=> Succinate + NADH + H+ (R00713, EC 1.2.1.16). Catalysed by succinate-semialdehyde dehydrogenase / glutarate-semialdehyde dehydrogenase: Sbal195_1018, Sbal195_1204. Alternatively: Succinate semialdehyde + NADP+ + H2O <=> Succinate + NADPH + H+ (R00714, EC 1.2.1.16, 1.2.1.79). Catalysed by succinate-semialdehyde dehydrogenase / glutarate-semialdehyde dehydrogenase: Sbal195_1018, Sbal195_1204.

[Further reactions]
* L-Glutamate <=> Ammonia + 2-Oxoglutarate. L-Glutamate + NAD+ + H2O <=> 2-Oxoglutarate + Ammonia + NADH + H+ (R00243, EC 1.4.1.2). Catalysed by glutamate dehydrogenase: Sbal195_2553.
* L-Glutamate <=> Ammonia + 2-Oxoglutarate. L-Glutamate + NADP+ + H2O <=> 2-Oxoglutarate + Ammonia + NADPH + H+ (R00248, EC 1.4.1.13). Catalysed by glutamate synthase (NADPH) large chain: Sbal195_1255; glutamate synthase (NADPH) small chain: Sbal195_1254.
* L-Glutamine + 2-Oxoglutarate => L-Glutamate. 2 L-Glutamate + NADP+ <=> L-Glutamine + 2-Oxoglutarate + NADPH + H+ (R00114, EC 1.4.1.13). Catalysed by glutamate synthase (NADPH) large chain: Sbal195_1255; glutamate synthase (NADPH) small chain: Sbal195_1254.
* L-Glutamate => L-Glutamine. ATP + L-Glutamate + Ammonia <=> ADP + Orthophosphate + L-Glutamine (R00253, EC 6.3.1.2). Catalysed by glutamine synthetase: Sbal195_0311, Sbal195_1198, Sbal195_2188.
* L-Glutamine => Ammonia + L-Glutamate. L-Glutamine + H2O <=> L-Glutamate + Ammonia (R00256, EC 3.5.1.2, 6.3.5.5). Catalysed by glutaminase: Sbal195_3193; carbamoyl-phosphate synthase large subunit: Sbal195_3525; carbamoyl-phosphate synthase small subunit: Sbal195_3526.
* L-Glutamine => Carbamoyl phosphate. 2 ATP + L-Glutamine + HCO3- + H2O <=> 2 ADP + Orthophosphate + L-Glutamate + Carbamoyl phosphate (R00575, EC 6.3.5.5). Catalysed by carbamoyl-phosphate synthase large subunit: Sbal195_3525; carbamoyl-phosphate synthase small subunit: Sbal195_3526.
* L-Glutamine => D-Glucosamine 6-phosphate. L-Glutamine + D-Fructose 6-phosphate <=> L-Glutamate + D-Glucosamine 6-phosphate (R00768, EC 2.6.1.16). Catalysed by glutamine---fructose-6-phosphate transaminase (isomerizing): Sbal195_1179, Sbal195_4502.
* L-Glutamine => 5-Phosphoribosylamine. 5-Phosphoribosylamine + Diphosphate + L-Glutamate <=> L-Glutamine + 5-Phospho-alpha-D-ribose 1-diphosphate + H2O (R01072, EC 2.4.2.14). Catalysed by amidophosphoribosyltransferase: Sbal195_2832.
* (S)-1-Pyrroline-5-carboxylate <=> L-Glutamate. (S)-1-Pyrroline-5-carboxylate + NAD+ + 2 H2O <=> L-Glutamate + NADH + H+ (R00707, EC 1.2.1.88). Catalysed by RHH-type transcriptional regulator, proline utilization regulon repressor / proline dehydrogenase / delta 1-pyrroline-5-carboxylate dehydrogenase: Sbal195_0913.
* (S)-1-Pyrroline-5-carboxylate <=> L-Glutamate. (S)-1-Pyrroline-5-carboxylate + NADP+ + 2 H2O <=> L-Glutamate + NADPH + H+ (R00708, EC 1.2.1.88). Catalysed by RHH-type transcriptional regulator, proline utilization regulon repressor / proline dehydrogenase / delta 1-pyrroline-5-carboxylate dehydrogenase: Sbal195_0913.
* L-Alanine <=> Pyruvate. L-Alanine + 2-Oxoglutarate <=> Pyruvate + L-Glutamate (R00258, EC 2.6.1.2). Catalysed by alanine-synthesizing transaminase: Sbal195_2186.
* Pyruvate => L-Alanine. L-Alanine + NAD+ + H2O <=> Pyruvate + Ammonia + NADH + H+ (R00396, EC 1.4.1.1). Catalysed by alanine dehydrogenase: Sbal195_2325.
* L-Alanine => Pyruvate. L-Alanine + Glyoxylate <=> Pyruvate + Glycine (R00369, EC 2.6.1.44). Catalysed by alanine-glyoxylate transaminase / serine-glyoxylate transaminase / serine-pyruvate transaminase: Sbal195_4124.
* L-Aspartate <=> Oxaloacetate. L-Aspartate + 2-Oxoglutarate <=> Oxaloacetate + L-Glutamate (R00355, EC 2.6.1.1). Catalysed by aspartate aminotransferase: Sbal195_2399.
* L-Aspartate => Oxaloacetate. L-Aspartate + H2O + Oxygen <=> Oxaloacetate + Ammonia + Hydrogen peroxide (R00357, EC 1.4.3.16). Catalysed by L-aspartate oxidase: Sbal195_1271.
* L-Asparagine => L-Aspartate. L-Asparagine + H2O <=> L-Aspartate + Ammonia (R00485, EC 3.5.1.1). Catalysed by L-asparaginase: Sbal195_0646, Sbal195_2412; L-asparaginase / beta-aspartyl-peptidase: Sbal195_1937.
* L-Aspartate => Fumarate. L-Aspartate <=> Fumarate + Ammonia (R00490, EC 4.3.1.1). Catalysed by aspartate ammonia-lyase: Sbal195_0645.
* L-Aspartate <=> L-Asparagine. ATP + L-Aspartate + L-Glutamine + H2O <=> AMP + Diphosphate + L-Asparagine + L-Glutamate (R00578, EC 6.3.5.4). Catalysed by asparagine synthase (glutamine-hydrolysing): Sbal195_1769.
* L-Aspartate => N6-(1,2-Dicarboxyethyl)-AMP. GTP + IMP + L-Aspartate <=> GDP + Orthophosphate + N6-(1,2-Dicarboxyethyl)-AMP (R01135, EC 6.3.4.4). Catalysed by adenylosuccinate synthase: Sbal195_0735, Sbal195_3331.
* N6-(1,2-Dicarboxyethyl)-AMP => Fumarate. N6-(1,2-Dicarboxyethyl)-AMP <=> Fumarate + AMP (R01083, EC 4.3.2.2). Catalysed by adenylosuccinate lyase: Sbal195_2593.
* L-Aspartate => N-Carbamoyl-L-aspartate. Carbamoyl phosphate + L-Aspartate <=> Orthophosphate + N-Carbamoyl-L-aspartate (R01397, EC 2.1.3.2). Catalysed by aspartate carbamoyltransferase catalytic subunit: Sbal195_1238.
* L-Aspartate => N-(L-Arginino)succinate. ATP + L-Citrulline + L-Aspartate <=> AMP + Diphosphate + N-(L-Arginino)succinate (R01954, EC 6.3.4.5). Catalysed by argininosuccinate synthase: Sbal195_4210.
* N-(L-Arginino)succinate => Fumarate. N-(L-Arginino)succinate <=> Fumarate + L-Arginine (R01086, EC 4.3.2.1). Catalysed by argininosuccinate lyase: Sbal195_4209.
